CTP biosynthesis via salvage pathway in Sodaliphilus pleomorphus

Class: Pyrimidine metabolism. Proteins placed by automatic annotation (unreviewed entries).

Sub-pathway: CTP from cytidine
Step 1 of 3: uridine/cytidine kinase (EC 2.7.1.48). Genes: udk (FYJ29_01380, A0A6L5XB41)
  cytidine + ATP = CMP + ADP + H(+) [RHEA:24674]
  uridine + ATP = UMP + ADP + H(+) [RHEA:16825]
